# Clostridium scatologenes ATCC 25775

Carbohydrate-active enzymes of this genome, by CAZy family (locus or protein name [GenBank protein]).
Taxonomy ID: 1548
Lineage: cellular organisms; Bacteria; Bacillati; Bacillota; Clostridia; Eubacteriales; Clostridiaceae; Clostridium
Glycoside Hydrolases (GH) in 30 proteins; GlycosylTransferases (GT) in 45 proteins; Carbohydrate Esterases (CE) in 9 proteins; Carbohydrate-Binding Modules (CBM) in 9 proteins

GH1 (3): CSCA_0096 [AKA67221.1]; CSCA_1324 [AKA68449.1]; CSCA_2004 (fragment) [AKA69129.1]
GH3 (1): CSCA_2538 [AKA69663.1]
GH13 (1): CSCA_1305 [AKA68430.1]
GH18 (4): CSCA_0212 [AKA67337.1]; CSCA_5329 [AKA72454.1]; CSCA_1538 [AKA68663.1]; CSCA_2366 [AKA69491.1]
GH23 (2): CSCA_4940 [AKA72065.1]; CSCA_4610 [AKA71735.1]
GH25 (4): CSCA_4902 [AKA72027.1]; CSCA_1442 [AKA68567.1]; CSCA_4850 [AKA71975.1]; CSCA_2685 [AKA69810.1]
GH73 (3): CSCA_5230 (fragment) [AKA72355.1]; CSCA_1672 [AKA68797.1]; CSCA_4017 [AKA71142.1]
GH77 (1): CSCA_4474 [AKA71599.1]
GH127 (1): CSCA_2241 [AKA69366.1]
GH146 (1): CSCA_2242 [AKA69367.1]
GHnc (4): CSCA_2710 [AKA69835.1]; CSCA_1429 [AKA68554.1]; CSCA_1307 (fragment) [AKA68432.1]; CSCA_1139 [AKA68264.1]
GT2 (16): CSCA_1146 [AKA68271.1]; CSCA_4719 [AKA71844.1]; CSCA_2518 [AKA69643.1]; CSCA_2368 [AKA69493.1]; CSCA_3551 [AKA70676.1]; CSCA_3165 [AKA70290.1]; CSCA_2870 [AKA69995.1]; CSCA_0303 [AKA67428.1]; CSCA_0035 (fragment) [AKA67160.1]; CSCA_3546 [AKA70671.1]; CSCA_0304 [AKA67429.1]; CSCA_0036 (fragment) [AKA67161.1]; CSCA_4783 [AKA71908.1]; CSCA_4706 [AKA71831.1]; CSCA_2532 [AKA69657.1]; CSCA_3635 [AKA70760.1]
GT4 (12): CSCA_1693 [AKA68818.1]; CSCA_4793 [AKA71918.1]; CSCA_0031 [AKA67156.1]; CSCA_3956 [AKA71081.1]; CSCA_2919 [AKA70044.1]; CSCA_4782 [AKA71907.1]; CSCA_4705 [AKA71830.1]; CSCA_3961 [AKA71086.1]; CSCA_4720 [AKA71845.1]; CSCA_4781 [AKA71906.1]; CSCA_0032 [AKA67157.1]; CSCA_3608 [AKA70733.1]
GT5 (1): CSCA_2671 [AKA69796.1]
GT26 (1): CSCA_4801 [AKA71926.1]
GT28 (3): CSCA_3943 [AKA71068.1]; CSCA_2444 [AKA69569.1]; CSCA_3216 [AKA70341.1]
GT35 (2): CSCA_2672 [AKA69797.1]; CSCA_0136 [AKA67261.1]
GT51 (1): CSCA_4808 [AKA71933.1]
GT84+GH189+GH94 (1): CSCA_4511 [AKA71636.1]
GT119 (4): CSCA_3115 [AKA70240.1]; CSCA_3555 [AKA70680.1]; CSCA_4968 [AKA72093.1]; CSCA_4406 [AKA71531.1]
GT121 (1): CSCA_4792 [AKA71917.1]
GT133 (1): CSCA_4784 [AKA71909.1]
GTnc (2): CSCA_4704 [AKA71829.1]; CSCA_3169 [AKA70294.1]
CE4 (9): CSCA_2602 [AKA69727.1]; CSCA_0627 [AKA67752.1]; CSCA_3599 [AKA70724.1]; CSCA_0145 [AKA67270.1]; CSCA_4692 [AKA71817.1]; CSCA_4682 [AKA71807.1]; CSCA_3683 [AKA70808.1]; CSCA_1599 [AKA68724.1]; CSCA_5245 [AKA72370.1]
CBM32 (1): CSCA_2343 [AKA69468.1]
CBM34+GH13 (1): CSCA_2673 [AKA69798.1]
CBM48+GH13 (1): CSCA_2668 [AKA69793.1]
CBM50 (3): CSCA_2381 [AKA69506.1]; CSCA_2420 (fragment) [AKA69545.1]; CSCA_3952 [AKA71077.1]
CBM50+CBM50 (1): CSCA_2731 [AKA69856.1]
CBM50+CBM50+GH18 (1): CSCA_1755 [AKA68880.1]
CBM54+CBM54 (1): CSCA_1783 [AKA68908.1]